Organism: Barrientosiimonas endolithica NBRC 110608, genome GCF_030296655.1 (Actinomycetota); 8 of 14 orthologous groups of one pathway present.

- GlnS, Glutamyl-tRNA synthetase (COG0008; EC 6.1.1.17): QUE40_RS11500 (WP_289231039.1, 519 aa)
  tRNA(Glu) + L-glutamate + ATP = L-glutamyl-tRNA(Glu) + AMP + diphosphate
- HemA, Glutamyl-tRNA reductase (COG0373; EC 1.2.1.70): QUE40_RS01840 (WP_289232149.1, 109 aa)
  (S)-4-amino-5-oxopentanoate + tRNA(Glu) + NADP(+) = L-glutamyl-tRNA(Glu) + NADPH + H(+)
- HemB, Delta-aminolevulinic acid dehydratase (porphobilinogen synthase) (COG0113; EC 4.2.1.24): QUE40_RS01855 (WP_289232151.1, 329 aa)
  2 5-aminolevulinate = porphobilinogen + 2 H2O + H(+)
- HemD, Uroporphyrinogen-III synthase (COG1587; EC 4.2.1.75): QUE40_RS01850 (WP_289232150.1, 543 aa), QUE40_RS14710 (WP_289231419.1, 373 aa)
  hydroxymethylbilane = uroporphyrinogen III + H2O
- HemN, Coproporphyrinogen III oxidase, SAM-dependent (COG0635; EC 1.3.98.3): QUE40_RS10350 (WP_289230904.1, 407 aa)
  coproporphyrinogen III + 2 S-adenosyl-L-methionine = protoporphyrinogen IX + 2 5'-deoxyadenosine + 2 L-methionine + 2 CO2
- HemY, Protoporphyrinogen IX oxidase (COG1232; EC 1.3.3.4): QUE40_RS07220 (WP_289232732.1, 461 aa)
  protoporphyrinogen IX + 3 O2 = protoporphyrin IX + 3 H2O2
- HemH, Protoheme ferro-lyase (ferrochelatase) (COG0276; EC 4.99.1.1): QUE40_RS07045 (WP_142007445.1, 362 aa)
- CysG2, Siroheme synthase (precorrin-2 oxidase/ferrochelatase domain) (COG1648; EC 1.3.1.76): QUE40_RS16075 (WP_289231583.1, 402 aa)
  precorrin-2 + NAD(+) = sirohydrochlorin + NADH + 2 H(+)
Not found in this genome: HemL (COG0001), HemC (COG0181), HemE (COG0407), HemF (COG0408), FldA (COG0716), HemJ (COG1981)

Pathway or system: Heme biosynthesis.
